GMP biosynthesis in Ancylomarina euxina

Class: Purine metabolism. Proteins placed by automatic annotation (unreviewed entries).

Sub-pathway: GMP from XMP (L-Gln route)
Step 1 of 1: GMP synthase (glutamine-hydrolyzing) (EC 6.3.5.2). Genes: guaA (DWB61_12215, A0A425XZ80)
  XMP + L-glutamine + ATP + H2O = GMP + L-glutamate + AMP + diphosphate + 2 H(+) [RHEA:11680]
